Lipid metabolism > glycerolipid biosynthesis > phosphatidylethanolamine > mitochondrial phosphatidylserine decarboxylation pathway > membrane juxtaposition-dependent route
Medicago truncatula, MapMan bin assignment (PLAZA 5.0)

Identifier: 5.2.4.3.2
Parent bin: Lipid metabolism > glycerolipid biosynthesis > phosphatidylethanolamine > mitochondrial phosphatidylserine decarboxylation pathway
Child terms with annotated genes: Lipid metabolism > glycerolipid biosynthesis > phosphatidylethanolamine > mitochondrial phosphatidylserine decarboxylation pathway > membrane juxtaposition-dependent route > MICOS complex (3)

Lipid metabolism > glycerolipid biosynthesis > phosphatidylethanolamine > mitochondrial phosphatidylserine decarboxylation pathway > membrane juxtaposition-dependent route > MICOS complex (3):
Medtr3g005050, Medtr5g088780, Medtr8g091480
